One subsystem of EMBL GEMs Arcanobacterium phocae DSM 10002, a genome-scale metabolic model of Arcanobacterium phocae DSM 10002: 7 reactions and 2 genes.
The model file names no subsystems; reactions are grouped by the subsystem or pathway that their identifiers have in BiGG, VMH, KEGG or MetaCyc, so a group may be only a fragment of its pathway.

1. Aspartate-semialdehyde dehydrogenase, EC 1.2.1.11
   L-Aspartate 4-semialdehyde + NADP+ + Phosphate <=> 4-Phospho-L-aspartate + H+ + NADPH  (cytosol)

2. Aspartate kinase, EC 2.7.2.4
   L-Aspartate + ATP <=> 4-Phospho-L-aspartate + ADP  (cytosol)

3. Dihydrodipicolinate synthase
   L-Aspartate 4-semialdehyde + Pyruvate => 2,3-Dihydrodipicolinate + H+ + 2 H2O  (cytosol)
   Genes: WP_091281212.1

4. Succinyl-diaminopimelate desuccinylase, EC 3.5.1.18
   H2O + N-Succinyl-LL-2,6-diaminoheptanedioate => LL-2,6-Diaminoheptanedioate + Succinate  (cytosol)
   Genes: BLT51_RS07500 [WP_091281762_1]

5. Diaminopimelate epimerase, EC 5.1.1.7
   LL-2,6-Diaminoheptanedioate <=> Meso-2,6-Diaminoheptanedioate  (cytosol)

6. Succinyldiaminopimelate transaminase, EC 2.6.1.17
   2-Oxoglutarate + N-Succinyl-LL-2,6-diaminoheptanedioate <=> L-Glutamate + N-Succinyl-2-L-amino-6-oxoheptanedioate  (cytosol)

7. Tetrahydrodipicolinate succinylase, EC 2.3.1.117
   H2O + Succinyl-CoA + 2,3,4,5-Tetrahydrodipicolinate => CoA + N-Succinyl-2-L-amino-6-oxoheptanedioate  (cytosol)

Subsystem: Threonine and Lysine Metabolism